Isopentenyl diphosphate biosynthesis via DXP pathway in Maricaulis maris MCS10

Class: Isoprenoid biosynthesis. Proteins placed by automatic annotation (unreviewed entries).

Sub-pathway: isopentenyl diphosphate from 1-deoxy-D-xylulose 5-phosphate
Step 1 of 6: 1-deoxy-D-xylulose-5-phosphate reductoisomerase (EC 1.1.1.267). Genes: dxr (Mmar10_1386, Q0APV9)
  2-C-methyl-D-erythritol 4-phosphate + NADP(+) = 1-deoxy-D-xylulose 5-phosphate + NADPH + H(+) [RHEA:13717]
Step 3 of 6: 4-(cytidine 5'-diphospho)-2-C-methyl-D-erythritol kinase (EC 2.7.1.148). Genes: ispE (Mmar10_2186, Q0AMK9)
  4-CDP-2-C-methyl-D-erythritol + ATP = 4-CDP-2-C-methyl-D-erythritol 2-phosphate + ADP + H(+) [RHEA:18437]
Step 5 of 6: (E)-4-hydroxy-3-methylbut-2-enyl-diphosphate synthase (flavodoxin) (EC 1.17.7.3). Genes: ispG (Mmar10_2256, Q0AME5)
  (2E)-4-hydroxy-3-methylbut-2-enyl diphosphate + oxidized [flavodoxin] + H2O + 2 H(+) = 2-C-methyl-D-erythritol 2,4-cyclic diphosphate + reduced [flavodoxin] [RHEA:43604]
Step 6 of 6: 4-hydroxy-3-methylbut-2-enyl diphosphate reductase (EC 1.17.7.4). Genes: ispH (Mmar10_2215, Q0AMI6)
  dimethylallyl diphosphate + 2 oxidized [2Fe-2S]-[ferredoxin] + H2O = (2E)-4-hydroxy-3-methylbut-2-enyl diphosphate + 2 reduced [2Fe-2S]-[ferredoxin] + 2 H(+) [RHEA:24825]
  isopentenyl diphosphate + 2 oxidized [2Fe-2S]-[ferredoxin] + H2O = (2E)-4-hydroxy-3-methylbut-2-enyl diphosphate + 2 reduced [2Fe-2S]-[ferredoxin] + 2 H(+) [RHEA:24488]
